# Galactose metabolism - Campylobacter jejuni subsp. jejuni NCTC 11168 = ATCC 700819
KEGG pathway cje00052
Organism: Campylobacter jejuni subsp. jejuni NCTC 11168 = ATCC 700819 (Prokaryotes > Bacteria > Campylobacterota > Campylobacter)
Genes are placed on KEGG's reference pathway by orthology. The organism may not use every step.
Class: Metabolism > Carbohydrate metabolism

[UDP-Galf biosynthesis, UDP-Glc => UDP-Galf (module M01004, complete in this genome)]
1) UDP-glucose <=> UDP-alpha-D-galactose (R00291, EC 5.1.3.2). Catalysed by UDP-glucose 4-epimerase: gne (Cj1131c).
2) UDP-alpha-D-galactose <=> UDP-alpha-D-galactofuranose (R00505, EC 5.4.99.9). Catalysed by UDP-galactopyranose mutase: glf (Cj1439c).

[Further reactions]
D-Glucose 1-phosphate <=> UDP-glucose. UTP + D-Glucose 1-phosphate <=> Diphosphate + UDP-glucose (R00289, EC 2.7.7.9). Catalysed by UTP--glucose-1-phosphate uridylyltransferase: galU (Cj1536c).
D-Glucose 1-phosphate <=> alpha-D-Glucose 6-phosphate (R00959, EC 5.4.2.2). Catalysed by phosphomannomutase / phosphoglucomutase: Cj1407c.

[Modules complete in this genome]
UDP-Galf biosynthesis, UDP-Glc => UDP-Galf (M01004)
